MapMan bin: Photosynthesis > photophosphorylation > photosystem II > repair and reassembly cycle > protease (FtsH1/5)
Species: Oryza sativa ssp. indica
Database: MapMan bin assignment (PLAZA 5.0)
Identifier: 1.1.1.4.1
Parent bin: Photosynthesis > photophosphorylation > photosystem II > repair and reassembly cycle

Genes assigned to this bin (1):
- OsR498G0613331200.01
